MapMan bin: Protein homeostasis > proteolysis > metallopeptidase activities > aminopeptidase activities > M1-class aminopeptidase activities > broad substrate-specificity aminopeptidase (MPA1)
Species: Zea mays
Database: MapMan bin assignment (MapMan store resource 537)
Identifier: 19.4.5.6.4.2
Parent bin: Protein homeostasis > proteolysis > metallopeptidase activities > aminopeptidase activities > M1-class aminopeptidase activities

Genes assigned to this bin (1):
- LOC100280242 (uncharacterized LOC100280242)
